Pathway: Biosynthesis of various plant secondary metabolites - Piscinibacterium candidicorallinum
KEGG pathway pcaz00999
Organism: Piscinibacterium candidicorallinum (Prokaryotes > Bacteria > Betaproteobacteria > Piscinibacterium)
The steps and any description are KEGG's general ones. This genome's genes are matched to them by orthology.
Only part of this genome's gene assignments is listed here.
Class: Metabolism > Biosynthesis of other secondary metabolites

[Reactions]
  L-Methionine => S-Adenosyl-L-methionine. Orthophosphate + Diphosphate + S-Adenosyl-L-methionine <=> ATP + L-Methionine + H2O (R00177, EC 2.5.1.6). Catalysed by S-adenosylmethionine synthetase: metK (ACMDW7_01860).
  3-Dehydroshikimate => 3,5-Dehydroshikimate. 3-Dehydroshikimate + NADP+ <=> 3,5-Dehydroshikimate + NADPH + H+ (R12885, EC 1.1.1.25). Catalysed by shikimate dehydrogenase: aroE (ACMDW7_04360).
